# Cobalamin transport and metabolism - Cryptotermes secundus (drywood termite)
KEGG pathway csec04980
Organism: Cryptotermes secundus (drywood termite) (Eukaryotes > Animals > Insects > other Insecta)
Derived from the reference map by orthology, which does not show that the pathway is active here.
Class: Organismal Systems > Digestive system

Interactions and regulation (reference wiring, genes placed by orthology)
111862657 [ZNF143_76] binds Hcf.
111871444 [MMAB] activates Cob(II)alamin by binding.
Cob(II)alamin binds 111872703 [MMADHC]/homolog, [MMADHC].
Cob(II)alamin activates 111872703 [MMADHC]/homolog, [MMADHC] by binding.
111872703 [MMADHC]/homolog, [MMADHC] changes state to Cob(II)alamin.
[Methionine synthase]-cob(II)alamin activates 111869859 [MTRR] by binding.

Genes
111872337: ATP-binding cassette sub-family [K05678; EC 7.6.2.8]
member: ATP-binding cassette, subfamily D (ALD), member 4 [K05678; EC 7.6.2.8]
(ALD),: member 2 [EC:7.6.2.4]
111872703: methylmalonic aciduria and homocystinuria type [K26006]
homolog,: mitochondrial isoform X1 [K26006]
111871444: corrinoid adenosyltransferase [K00798; EC 2.5.1.17]
111869859: methionine synthase reductase isoform X1 [K00597; EC 1.16.1.8]
111862657: zinc finger protein 76 [K20828]
Hcf (111869914): host cell factor isoform X1 [K14966]
111866906: peroxiredoxin 1 [K13279; EC 1.11.1.24]
